Vesicle trafficking > exocytic trafficking > Exocyst complex > component SEC10
Citrus clementina, MapMan bin assignment (PLAZA 5.0)

Identifier: 22.5.1.6
Parent bin: Vesicle trafficking > exocytic trafficking > Exocyst complex

Genes assigned to this bin (1):
- LOC18048240 (exocyst complex component SEC10b)
